One subsystem of EMBL GEMs Moheibacter sediminis CGMCC 1 12708, a genome-scale metabolic model of Moheibacter sediminis CGMCC 1 12708: 3 reactions and 2 genes.
The model file names no subsystems; reactions are grouped by the subsystem or pathway that their identifiers have in BiGG, VMH, KEGG or MetaCyc, so a group may be only a fragment of its pathway.

1. B-ketoacyl synthetase (octadecanoate), EC 2.3.1.41
   Acetyl-CoA + 23 H+ + 8 Malonyl-CoA + 16 NADPH → 8 CO2 + 9 CoA + 7 H2O + 16 NADP+ + Octadecanoate (n-C18:0)  (cytosol)
   Genes: WP_084015837.1 and WP_084016689.1

2. B-ketoacyl synthetase (n-C18:1)
   Acetyl-CoA + 22 H+ + 8 Malonyl-CoA + 15 NADPH → 8 CO2 + 9 CoA + 7 H2O + 15 NADP+ + Octadecenoate (n-C18:1)  (cytosol)
   Genes: WP_084015837.1 and WP_084016689.1

3. B-ketoacyl synthetase (n-C16:1)
   Acetyl-CoA + 19 H+ + 7 Malonyl-CoA + 13 NADPH → 7 CO2 + 8 CoA + 6 H2O + Hexadecenoate (n-C16:1) + 13 NADP+  (cytosol)
   Genes: WP_084015837.1 and WP_084016689.1

Genes: WP_084015837.1, WP_084016689.1

Subsystem: Fatty acid synthesis